Organism: Pseudidiomarina marina. Proteins placed by automatic annotation (unreviewed entries).

Member: apolipoprotein N-acyltransferase (EC 2.3.1.269). Genes: lnt (CWI76_04455, A0A432YKP8)
  N-terminal S-1,2-diacyl-sn-glyceryl-L-cysteinyl-[lipoprotein] + a glycerophospholipid = N-acyl-S-1,2-diacyl-sn-glyceryl-L-cysteinyl-[lipoprotein] + a 2-acyl-sn-glycero-3-phospholipid + H(+) [RHEA:48228]

Pathway: lipoprotein biosynthesis (N-acyl transfer) (protein modification) in Pseudidiomarina marina.
